Pathway: Sulfoquinovose metabolism - Celeribacter baekdonensis
KEGG pathway cbak00566
Organism: Celeribacter baekdonensis (Prokaryotes > Bacteria > Alphaproteobacteria > Celeribacter)
Genes are placed on KEGG's reference pathway by orthology. The organism may not use every step.
Only part of this genome's gene assignments is listed here.

Reactions:
(2R)-3-Sulfolactate <=> 3-Sulfopyruvate. (2R)-3-Sulfolactate + NAD+ <=> 3-Sulfopyruvate + NADH + H+ (R07136, EC 1.1.1.37). Catalysed by malate dehydrogenase: mdh (DA792_14130).
